# Dorso-ventral axis formation - Labeo rohita (rohu)
KEGG pathway lroh04320
Organism: Labeo rohita (rohu) (Eukaryotes > Animals > Fishes > Cypriniformes)
Projected from a reference pathway through KEGG orthologs, so not all of it need apply to this organism.
Class: Organismal Systems > Development and regeneration

[Interactions and regulation (reference wiring, genes placed by orthology)]
egfra/127156110 [EGFR] activates grb2b/grb2a.
sos1/sos2 binds grb2b/grb2a.
kras/zgc:55558 binds grb2b/grb2a.
kras/zgc:55558 activates braf.
braf phosphorylates map2k1.
map2k1 phosphorylates mapk3/mapk1.
mapk3/mapk1 phosphorylates ets1.
mapk3/mapk1 inhibits etv7/etv6.

[Genes]
zgc:114123 (127154369): spire [K02098]
spire2 (127157138): spire [K02098]
spire1b (127178030): spire [K02098]
spire1a (127182229): spire [K02098]
piwil2 (127166196): aubergine [K02156]
piwil1 (127170201): aubergine [K02156]
127174463: formin-2 isoform X1 [K02184]
fmn2a (127180230): formin-2 [K02184]
notch1a (127152076): Notch 1 [K02599]
notch1b (127165262): Notch 1 [K02599]
cpeb4b (127152981): cytoplasmic polyadenylation element-binding protein 4b isoform X1 [K02602]
cpeb2 (127154637): cytoplasmic polyadenylation element-binding protein 2 isoform X1 [K02602]
cpeb1a (127156465): cytoplasmic polyadenylation element-binding protein 1a isoform X1 [K02602]
cpeb1b (127168994): cytoplasmic polyadenylation element-binding protein 1 isoform X1 [K02602]
cpeb3 (127174913): cytoplasmic polyadenylation element-binding protein 3 isoform X1 [K02602]
cpeb4a (127176191): cytoplasmic polyadenylation element-binding protein 4 isoform X1 [K02602]
ets1 (127180605): protein C-ets-1 isoform X1 [K02678]
sos1 (127172877): LOW QUALITY PROTEIN: son of sevenless homolog 1 [K03099]
sos2 (127174997): son of sevenless homolog 2 [K03099]
etv7 (127154735): transcription factor ETV7 isoform X1 [K03211]
etv6 (127164388): transcription factor ETV6 isoform X1 [K03211]
127156110: epidermal growth factor receptor [K04361; EC 2.7.10.1]
egfra (127176285): epidermal growth factor receptor [K04361; EC 2.7.10.1]
grb2b (127160635): growth factor receptor-bound protein 2b isoform X1 [K04364]
grb2a (127167204): growth factor receptor-bound protein 2a [K04364]
braf (127163979): serine/threonine-protein kinase B-raf isoform X1 [K04365; EC 2.7.11.1]
map2k1 (127180735): LOW QUALITY PROTEIN: dual specificity mitogen-activated protein kinase kinase 1 [K04368; EC 2.7.12.2]
mapk3 (127162808): mitogen-activated protein kinase 3 [K04371; EC 2.7.11.24]
mapk1 (127164820): mitogen-activated protein kinase 1 [K04371; EC 2.7.11.24]
kras (127156990): GTPase KRas isoform X1 [K07827]
zgc:55558 (127160738): GTPase KRas [K07827]
notch2 (127169678): Notch 2 [K20994]
notch3 (127159905): Notch 3 [K20995]
